Organism: Flavobacterium swingsii. Proteins placed by automatic annotation (unreviewed entries).

Sub-pathway: N(2)-acetyl-L-ornithine from L-glutamate
Step 2 of 4: acetylglutamate kinase (EC 2.7.2.8). Genes: argB (SAMN05660845_1082, A0A1I0XAG5)
  N-acetyl-L-glutamate + ATP = N-acetyl-L-glutamyl 5-phosphate + ADP [RHEA:14629]
Step 3 of 4: N-acetyl-gamma-glutamyl-phosphate reductase (EC 1.2.1.38). Genes: argC (SAMN05660845_1079, A0A1I0X766)
  N-acetyl-L-glutamate 5-semialdehyde + phosphate + NADP(+) = N-acetyl-L-glutamyl 5-phosphate + NADPH + H(+) [RHEA:21588]

Sub-pathway: carbamoyl phosphate from bicarbonate
Step 1 of 1: carbamoyl-phosphate synthase (glutamine-hydrolyzing) (EC 6.3.5.5). Genes: carA (SAMN05660845_2002, A0A1I0Z3S1)
  hydrogencarbonate + L-glutamine + 2 ATP + H2O = carbamoyl phosphate + L-glutamate + 2 ADP + phosphate + 2 H(+) [RHEA:18633]
  L-glutamine + H2O = L-glutamate + NH4(+) [RHEA:15889]

Sub-pathway: L-arginine from L-ornithine and carbamoyl phosphate
Step 3 of 3: argininosuccinate lyase (EC 4.3.2.1). Genes: SAMN05660845_1084 (A0A1I0X7Y9)
  2-(N(omega)-L-arginino)succinate = fumarate + L-arginine [RHEA:24020]

Not placed at a step:
Member: N-succinylornithine carbamoyltransferase (EC 2.1.3.11). Genes: argF' (SAMN05660845_1081, A0A1I0X770)
  N(2)-succinyl-L-ornithine + carbamoyl phosphate = N(2)-succinyl-L-citrulline + phosphate + H(+) [RHEA:25884]
Other members. Genes: SAMN05660845_1078 (A0A1I0X955)

Pathway: L-arginine biosynthesis (amino-acid biosynthesis) in Flavobacterium swingsii.
